Cellular respiration > oxidative phosphorylation > cytochrome c reductase complex > Rieske iron-sulphur component UCR1
Beta vulgaris subsp. vulgaris, MapMan bin assignment (MapMan store resource 534)

Identifier: 2.4.3.4
Parent bin: Cellular respiration > oxidative phosphorylation > cytochrome c reductase complex

Genes assigned to this bin (1):
- bv6_151780_hutn
